Pathway: Mismatch repair - Mycolicibacterium vaccae
KEGG pathway mvq03430
Organism: Mycolicibacterium vaccae (Prokaryotes > Bacteria > Actinomycetota > Mycolicibacterium)
Projected from a reference pathway through KEGG orthologs, so not all of it need apply to this organism.
Class: Genetic Information Processing > Replication and repair

DNA mismatch repair (MMR) is a highly conserved biological pathway that plays a key role in maintaining genomic stability. MMR corrects DNA mismatches generated during DNA replication, thereby preventing mutations from becoming permanent in dividing cells. MMR also suppresses homologous recombination and was recently shown to play a role in DNA damage signaling. Defects in MMR are associated with genome-wide instability, predisposition to certain types of cancer including HNPCC, resistance to certain chemotherapeutic agents, and abnormalities in meiosis and sterility in mammalian systems. The Escherichia coli MMR pathway has been extensively studied and is well characterized. In E. coli, the mismatch-activated MutS-MutL-ATP complex licenses MutH to incise the nearest unmethylated GATC sequence. UvrD and an exonuclease generate a gap. This gap is filled by pol III and DNA ligase. The GATC sites are then methylated by Dam. Several human MMR proteins have been identified based on their homology to E. coli MMR proteins. These include human homologs of MutS and MutL. Although E. coli MutS and MutL proteins are homodimers, human MutS and MutL homologs are heterodimers. The role of hemimethylated dGATC sites as a signal for strand discrimination is not conserved from E. coli to human. Human MMR is presumed to be nick-directed in vivo, and is thought to discriminate daughter and template strands using a strand-specific nick.

Genes
MYVA_1552: ATP-dependent DNA helicase [K03657; EC 5.6.2.4]
MYVA_1557: ATP-dependent DNA helicase [K03657; EC 5.6.2.4]
MYVA_4705: ATP-dependent DNA helicase PcrA [K03657; EC 5.6.2.4]
xseA (MYVA_4442): exodeoxyribonuclease VII large subunit [K03601; EC 3.1.11.6]
MYVA_4443: exodeoxyribonuclease VII small subunit [K03602; EC 3.1.11.6]
MYVA_3869: hypothetical protein [K03111]
ssb (MYVA_5960): single-stranded DNA-binding protein [K03111]
dnaE (MYVA_2673): DNA polymerase III subunit alpha [K02337; EC 2.7.7.7]
MYVA_0002: DNA polymerase III subunit beta [K02338; EC 2.7.7.7]
dnaZX (MYVA_5411): DNA polymerase III subunit gamma/tau [K02343; EC 2.7.7.7]
MYVA_3745: hypothetical protein [K02340; EC 2.7.7.7]
MYVA_5284: DNA polymerase III subunit delta' [K02341; EC 2.7.7.7]
MYVA_3501: hypothetical protein [K02342; EC 2.7.7.7]
MYVA_5400: DNA polymerase III subunit epsilon [K02342; EC 2.7.7.7]
ligA (MYVA_1998): NAD-dependent DNA ligase LigA [K01972; EC 6.5.1.2]
